(R)-pantothenate biosynthesis in Sordaria macrospora k-hell

Class: Cofactor biosynthesis. Proteins placed by automatic annotation (unreviewed entries).

Sub-pathway: (R)-pantoate from 3-methyl-2-oxobutanoate
Step 1 of 2: 3-methyl-2-oxobutanoate hydroxymethyltransferase (EC 2.1.2.11). Genes: SMAC_06997 (F7W502)
  (6R)-5,10-methylene-5,6,7,8-tetrahydrofolate + 3-methyl-2-oxobutanoate + H2O = 2-dehydropantoate + (6S)-5,6,7,8-tetrahydrofolate [RHEA:11824]

Sub-pathway: (R)-pantothenate from (R)-pantoate and beta-alanine
Step 1 of 1: pantoate--beta-alanine ligase (AMP-forming) (EC 6.3.2.1). Genes: SMAC_03747 (F7VZU2)
  (R)-pantoate + beta-alanine + ATP = (R)-pantothenate + AMP + diphosphate + H(+) [RHEA:10912]
